A KEGG organism pathway
Organism: Rhizobium phaseoli (Prokaryotes > Bacteria > Alphaproteobacteria > Rhizobium)
Projected from a reference pathway through KEGG orthologs, so not all of it need apply to this organism.

## Reactions
- Methylphosphonate => alpha-D-Ribose 1-methylphosphonate 5-triphosphate. ATP + Methylphosphonate <=> alpha-D-Ribose 1-methylphosphonate 5-triphosphate + Adenine (R10185, EC 2.7.8.37). Catalysed by alpha-D-ribose 1-methylphosphonate 5-triphosphate synthase subunit PhnL: phnL (AMC79_CH00211); alpha-D-ribose 1-methylphosphonate 5-triphosphate synthase subunit PhnI: phnI (AMC79_CH00214); alpha-D-ribose 1-methylphosphonate 5-triphosphate synthase subunit PhnH: phnH (AMC79_CH00215); alpha-D-ribose 1-methylphosphonate 5-triphosphate synthase subunit PhnG: phnG (AMC79_CH00216).
- alpha-D-Ribose 1-methylphosphonate 5-triphosphate => alpha-D-Ribose 1-methylphosphonate 5-phosphate. alpha-D-Ribose 1-methylphosphonate 5-triphosphate + H2O <=> alpha-D-Ribose 1-methylphosphonate 5-phosphate + Diphosphate (R10186, EC 3.6.1.63). Catalysed by alpha-D-ribose 1-methylphosphonate 5-triphosphate diphosphatase: phnM-2 (AMC79_CH01506), phnM-1 (AMC79_CH00204).
- alpha-D-Ribose 1-methylphosphonate 5-phosphate => Methane + alpha-D-Ribose 1,2-cyclic phosphate 5-phosphate. alpha-D-Ribose 1-methylphosphonate 5-phosphate + S-Adenosyl-L-methionine + Reduced acceptor <=> alpha-D-Ribose 1,2-cyclic phosphate 5-phosphate + Methane + L-Methionine + 5'-Deoxyadenosine + Acceptor (R10204, EC 4.7.1.1). Catalysed by alpha-D-ribose 1-methylphosphonate 5-phosphate C-P lyase: phnJ (AMC79_CH00213).
- alpha-D-Ribose 1,2-cyclic phosphate 5-phosphate => D-Ribose 1,5-bisphosphate. alpha-D-Ribose 1,2-cyclic phosphate 5-phosphate + H2O <=> D-Ribose 1,5-bisphosphate (R10205, EC 3.1.4.55). Catalysed by phosphoribosyl 1,2-cyclic phosphate phosphodiesterase: AMC79_CH02289.
- 2-Aminoethylphosphonate => (2-Amino-1-hydroxyethyl)phosphonate. 2-Aminoethylphosphonate + 2-Oxoglutarate + Oxygen <=> (2-Amino-1-hydroxyethyl)phosphonate + Succinate + CO2 (R10724, EC 1.14.11.46). Catalysed by 2-aminoethylphosphonate dioxygenase: AMC79_PC00337.

The pathway described above: Phosphonate and phosphinate metabolism - Rhizobium phaseoli
KEGG pathway rpha00440
Class: Metabolism > Metabolism of other amino acids
